Organism: Malus domestica
Source: MapMan bin assignment (PLAZA 5.0)

Genes assigned to this bin (1):
- MD16G1064900

MapMan bin: Protein homeostasis > proteolysis > serine-type peptidase activities > chloroplast Clp-type protease complex > adaptor component ClpF
Identifier: 19.4.2.9.7
Parent bin: Protein homeostasis > proteolysis > serine-type peptidase activities > chloroplast Clp-type protease complex
